# Neuroactive ligand-receptor interaction - Miniopterus natalensis (Natal long-fingered bat)
KEGG pathway mna04080
Organism: Miniopterus natalensis (Natal long-fingered bat) (Eukaryotes > Animals > Mammals > Chiroptera)
Projected from a reference pathway through KEGG orthologs, so not all of it need apply to this organism.
Class: Environmental Information Processing > Signaling molecules and interaction

[Interactions and regulation (reference wiring, genes placed by orthology)]
  Acetylcholine activates CHRM1 group (CHRM1, CHRM2, CHRM3, CHRM4, CHRM5).
  L-Adrenaline/L-Noradrenaline activates ADRA1A group (ADRA1A, ADRA1B, ADRA1D, ADRA2A, ADRA2B, ADRA2C, ADRB1, ADRB2, ADRB3).
  Dopamine activates DRD1 group (DRD1, DRD2, DRD3, DRD4, DRD5).
  GHRL activates GHSR.
  KISS1 activates KISS1R/107538542 [KISS1R].
  PRSS2 group (PRSS2, F2, PLG, GZMA, 107531084 [PRSS1_2_3], 107544834 [CTSG], 107544837 [CTSG], 107545395 [CTSG], 107527163 [GZMA]) activates F2R group (F2R, F2RL1, F2RL2, F2RL3).
  AVP activates AVPR1A/AVPR1B/AVPR2.
  Anandamide/2-Arachidonoylglycerol activates CNR1/CNR2.
  2-Acetyl-1-alkyl-sn-glycero-3-phosphocholine activates PTAFR.
  ADM2 group (ADM2, 107546732 [CALC], 107546742 [CALC], 107546743 [CALC]) activates CALCR/CALCRL.
  CRH group (CRH, UCN, UCN2, UCN3) activates CRHR1/CRHR2.
  Calcitonin activates CALCR/CALCRL.
  LYPD6/LYPD6B/LYNX1 activates CHRNA1 group (CHRNA1, CHRNA2, CHRNA3, CHRNA4, CHRNA5, CHRNA6, CHRNA9, CHRNA10, CHRNB1, CHRNB2, CHRNB3, CHRNB4, CHRND, CHRNE, CHRNG, 107527910 [CHRNA7]).
  N-Acetylaspartylglutamate activates GRIN1 group (GRIN1, GRIN2A, GRIN2B, GRIN2C, GRIN2D, GRIN3A, GRIN3B).
  4-Aminobutanoate activates GABRA5 group (GABRA5, GABRA2, GABRA4, GABRA6, GABRA1, GABRA3, GABRB3, GABRB1, GABRB2, GABRD, GABRE, GABRG3, GABRG1, GABRG2, GABRP, GABRR3, GABRR1, GABRR2, GABRQ).
  Acetylcholine activates CHRNA1 group.
  Serotonin activates HTR1F group (HTR1F, HTR1A, HTR1E, HTR1B, HTR1D, HTR2A, HTR2B, HTR2C, HTR4, HTR5A, HTR6, HTR7).
  Histamine activates HRH1 group (HRH1, HRH2, HRH3, HRH4).
  Tyramine/Tryptamine/Octopamine activates TAAR1 group (TAAR1, 107530959 [TAAR], 107530960 [TAAR], 107530961 [TAAR], 107530962 [TAAR]).
  MLN activates MLNR.
  NMU activates NMUR1/NMUR2/107537935 [NMUR2].
  NPFF/NPVF activates NPFFR1/NPFFR2.
  PRLH activates PRLHR/107542106 [PRLHR].
  PMCH activates MCHR1/MCHR2.
  GNRH1 activates GNRHR.
  TRH activates TRHR.
  GIP activates GIPR.
  GCG activates GCGR.
  GCG activates GLP1R/GLP2R.
  ATP/UTP/ADP activates P2RX1 group (P2RX1, P2RX2, P2RX3, P2RX4, P2RX5, P2RX7, P2RX6).
  L-Glutamate activates GRIA1 group (GRIA1, GRIA2, GRIA3, GRIA4, GRIK1, GRIK2, GRIK3, GRIK4, GRIK5, GRID1, GRIN1, GRIN2A, GRIN2B, GRIN2C, GRIN2D, GRIN3A, GRIN3B).
  L-Aspartate activates GRIA1 group.
  L-Cysteate activates GRIA1 group.
  L-Homocysteic acid activates GRIA1 group.
  APELA activates APLNR.
  AGT activates AGTR1/AGTR2.
  APLN activates APLNR.
  107528858 [PPY] activates NPY1R group (NPY1R, NPY2R, NPY5R, GPR83, 107538480 [NPY4R], 107530101 [NPY6R]).
  NPS activates NPSR1.
  FSHB/CGA activates FSHR.
  LHB/CGA activates LHCGR.
  TSHB/CGA activates TSHR.
  GPHA2/GPHB5 activates TSHR.
  Melatonin activates MTNR1A/MTNR1B/GPR50.
  1-Acyl-sn-glycerol 3-phosphate activates LPAR4 group (LPAR4, LPAR1, LPAR2, LPAR3).
  GHRH activates GHRHR.
  PTH/PTH2 activates PTH1R/PTH2R.
  ADCYAP1 activates ADCYAP1R1.
  Glycine activates GLRA1 group (GLRA1, GLRA2, GLRA3, GLRB).
  beta-Alanine activates GLRA1 group.
  Taurine activates GLRA1 group.
  N-Arachidonyldopamine activates TRPV1.
  NMB/GRP activates NMBR/GRPR/BRS3.
  KNG1 activates BDKRB1/BDKRB2.
  C3 activates C3AR1.
  Bombesin activates NMBR/GRPR/BRS3.
  NTS activates NTSR1.
  PENK/PDYN/PNOC activates OPRD1 group (OPRD1, OPRK1, OPRM1, OPRL1).
  QRFP activates QRFPR.
  Morphine activates OPRD1 group.
  Endomorphin-1/Endomorphin-2 activates OPRD1 group.
  Prostaglandin E2 activates PTGER1 group (PTGER1, PTGER2, PTGER3, PTGER4).
  Sphingosine 1-phosphate/Sphinganine 1-phosphate activates S1PR1 group (S1PR1, S1PR3, S1PR2, S1PR4, S1PR5).
  Leukotriene B4 activates LTB4R/LTB4R2.
  VIP activates VIPR1/VIPR2.
  N-Oleoyldopamine activates TRPV1.
  Anandamide activates TRPV1.
  Porphyrin activates TSPO/TSPO2.
  Palmitoylethanolamide activates TRPV1.
  C5 activates C5AR1.
  CCK activates CCKAR/CCKBR.
  VGF activates C3AR1.
  Lipoxin A4 activates FPR2.
  SST/107538455 [CORT] activates SSTR1 group (SSTR1, SSTR2, SSTR3, SSTR5).
  HCRT activates HCRTR1/HCRTR2.
  Prostaglandin F2alpha activates PTGFR.
  Prostaglandin I2 activates PTGIR.
  Thromboxane A2 activates TBXA2R.
  AGT activates MAS1.
  RLN2/RLN3/INSL3 activates RXFP1/RXFP2/RXFP3.
  L-Glutamate/L-Aspartate/L-Cysteate activates GRM1 group (GRM1, GRM2, GRM3, GRM4, GRM5, GRM6, GRM7, GRM8).
  107531064 [GH] activates GHR.
  Cortisol activates NR3C1.
  Triiodothyronine/Thyroxine activates THRA/THRB.
  EDN1/EDN2/EDN3 activates EDNRA/EDNRB.
  GAL activates GALR1/GALR2/GALR3.
  SPX activates GALR1/GALR2/GALR3.
  TAC1/TAC4 activates TACR1.
  TAC1 activates TACR2.
  TAC3 activates TACR3.
  Adenosine activates ADORA1 group (ADORA1, ADORA2A, ADORA2B, ADORA3).
  ATP/UTP/ADP activates P2RY2 group (P2RY2, P2RY1, P2RY4, P2RY6, LPAR6, P2RY10, LPAR4, GPR35, P2RY14, P2RY8, P2RY13, 107539276 [P2RY6], 107537239 [P2RY10]).
  Leukotriene C4/Leukotriene D4/Leukotriene E4 activates CYSLTR1/CYSLTR2.
  4-Aminobutanoate activates GABBR1/GABBR2/GPR156.
  LEP activates LEPR.
  PRL activates PRLR.
  Progesterone activates PGRMC1/PGRMC2.
  Progesterone activates PAQR9.
  Progesterone activates PGRMC1/PGRMC2.

[Genes]
  PRSS2 (107523808): trypsin-2 [K01312; EC 3.4.21.4]
  107531084: cationic trypsin-3 [K01312; EC 3.4.21.4]
  F2 (107530315): prothrombin isoform X1 [K01313; EC 3.4.21.5]
  PLG (107535735): plasminogen [K01315; EC 3.4.21.7]
  107544834: cathepsin G-like [K01319; EC 3.4.21.20]
  107544837: cathepsin G-like [K01319; EC 3.4.21.20]
  107545395: LOW QUALITY PROTEIN: cathepsin G-like [K01319; EC 3.4.21.20]
  GZMA (107527151): granzyme A-like [K01352; EC 3.4.21.78]
  107527163: granzyme A-like [K01352; EC 3.4.21.78]
  KNG1 (107527424): kininogen-1 isoform X1 [K03898]
  F2R (107531201): proteinase-activated receptor 1 [K03914]
  BDKRB1 (107528072): B1 bradykinin receptor [K03915]
  BDKRB2 (107528081): B2 bradykinin receptor [K03916]
  C3 (107525753): complement C3 [K03990]
  C5 (107537619): complement C5 [K03994]
  C3AR1 (107544017): C3a anaphylatoxin chemotactic receptor [K04009]
  C5AR1 (107540051): C5a anaphylatoxin chemotactic receptor 1 [K04010]
  CHRM1 (107539778): muscarinic acetylcholine receptor M1 [K04129]
  CHRM2 (107544520): muscarinic acetylcholine receptor M2 [K04130]
  CHRM3 (107542477): muscarinic acetylcholine receptor M3 [K04131]
  CHRM4 (107530288): muscarinic acetylcholine receptor M4 [K04132]
  CHRM5 (107526945): muscarinic acetylcholine receptor M5 [K04133]
  ADRA1A (107529888): alpha-1A adrenergic receptor isoform X1 [K04135]
  ADRA1B (107537855): alpha-1B adrenergic receptor [K04136]
  ADRA1D (107536281): alpha-1D adrenergic receptor [K04137]
  ADRA2A (107536418): alpha-2A adrenergic receptor [K04138]
  ADRA2B (107534520): alpha-2B adrenergic receptor [K04139]
  ADRA2C (107524104): alpha-2C adrenergic receptor [K04140]
  ADRB1 (107536422): beta-1 adrenergic receptor [K04141]
  ADRB2 (107540586): beta-2 adrenergic receptor [K04142]
  ADRB3 (107535434): LOW QUALITY PROTEIN: beta-3 adrenergic receptor [K04143]
  DRD1 (107533905): D(1A) dopamine receptor [K04144]
  DRD2 (107531298): D(2) dopamine receptor isoform X1 [K04145]
  DRD3 (107527386): D(3) dopamine receptor isoform X1 [K04146]
  DRD4 (107542323): D(4) dopamine receptor [K04147]
  HRH1 (107534767): histamine H1 receptor [K04149]
  HRH2 (107533911): histamine H2 receptor [K04150]
  HRH3 (107529768): histamine H3 receptor isoform X1 [K04151]
  HRH4 (107524182): histamine H4 receptor [K04152]
  HTR1F (107524612): 5-hydroxytryptamine receptor 1F [K04153]
  HTR1A (107526344): 5-hydroxytryptamine receptor 1A [K04153]
  HTR1E (107532808): 5-hydroxytryptamine receptor 1E [K04153]
  HTR1B (107532813): 5-hydroxytryptamine receptor 1B [K04153]
  HTR1D (107538327): 5-hydroxytryptamine receptor 1D [K04153]
  HTR2A (107526926): 5-hydroxytryptamine receptor 2A [K04157]
  HTR2B (107530766): 5-hydroxytryptamine receptor 2B isoform X1 [K04157]
  HTR2C (107537524): 5-hydroxytryptamine receptor 2C [K04157]
  HTR4 (107540592): 5-hydroxytryptamine receptor 4 isoform X1 [K04160]
  HTR5A (107524920): 5-hydroxytryptamine receptor 5A [K04161]
  HTR6 (107538315): 5-hydroxytryptamine receptor 6 [K04162]
  HTR7 (107543256): 5-hydroxytryptamine receptor 7 [K04163]
  AGTR1 (107544042): type-1 angiotensin II receptor [K04166]
  AGTR2 (107543671): type-2 angiotensin II receptor [K04167]
  NMBR (107545766): neuromedin-B receptor [K04168]
  GRPR (107529517): gastrin-releasing peptide receptor [K04169]
  BRS3 (107539934): bombesin receptor subtype-3 [K04170]
  FPR2 (107540465): N-formyl peptide receptor 2-like [K04173]
  APLNR (107527671): apelin receptor [K04174]
  CCKAR (107541217): cholecystokinin receptor type A [K04194]
  CCKBR (107540492): LOW QUALITY PROTEIN: gastrin/cholecystokinin type B receptor [K04195]
  EDNRA (107532511): endothelin-1 receptor [K04197]
  EDNRB (107539876): endothelin B receptor [K04198]
  MC1R (107536540): melanocyte-stimulating hormone receptor [K04199]
  MC2R (107525239): adrenocorticotropic hormone receptor [K04200]
  MC3R (107538066): melanocortin receptor 3 [K04201]
  MC4R (107545417): melanocortin receptor 4 [K04202]
  MC5R (107525238): melanocortin receptor 5 [K04203]
  NPY1R (107527501): neuropeptide Y receptor type 1 [K04204]
  NPY2R (107525617): neuropeptide Y receptor type 2 [K04205]
  107538480: neuropeptide Y receptor type 4 [K04206]
  NPY5R (107540756): neuropeptide Y receptor type 5 [K04207]
  107530101: neuropeptide Y receptor type 6-like [K04208]
  GPR83 (107532396): probable G-protein coupled receptor 83 [K04210]
  NTSR1 (107529748): neurotensin receptor type 1 [K04211]
  OPRD1 (107542013): delta-type opioid receptor [K04213]
  OPRK1 (107533140): LOW QUALITY PROTEIN: kappa-type opioid receptor [K04214]
  OPRM1 (107527815): mu-type opioid receptor [K04215]
  OPRL1 (107528874): nociceptin receptor [K04216]
  SSTR1 (107526113): somatostatin receptor type 1 [K04217]
  SSTR2 (107528392): somatostatin receptor type 2 [K04218]
  SSTR3 (107545271): somatostatin receptor type 3 [K04219]
  SSTR5 (107533362): somatostatin receptor type 5 [K04221]
  TACR1 (107529218): substance-P receptor [K04222]
  TACR2 (107526066): substance-K receptor [K04223]
  TACR3 (107545487): neuromedin-K receptor [K04224]
  AVPR1A (107527253): vasopressin V1a receptor [K04226]
  AVPR1B (107539423): vasopressin V1b receptor [K04227]
  AVPR2 (107538807): vasopressin V2 receptor [K04228]
  OXTR (107534780): LOW QUALITY PROTEIN: oxytocin receptor [K04229]
  GALR1 (107538538): galanin receptor type 1 [K04230]
  GALR2 (107536581): galanin receptor type 2 [K04231]
  GALR3 (107545059): galanin receptor type 3 [K04232]
  F2RL1 (107531206): proteinase-activated receptor 2 [K04234]
  F2RL2 (107531212): proteinase-activated receptor 3 [K04235]
  F2RL3 (107534297): proteinase-activated receptor 4 [K04236]
  HCRTR1 (107542390): orexin receptor type 1 [K04238]
  HCRTR2 (107525827): orexin receptor type 2 [K04239]
  NPFFR1 (107526062): LOW QUALITY PROTEIN: neuropeptide FF receptor 1 [K04240]
  UTS2R (107539034): urotensin-2 receptor [K04241]
  FSHR (107544288): follicle-stimulating hormone receptor isoform X1 [K04247]
  LHCGR (107544281): lutropin-choriogonadotropic hormone receptor [K04248]
  TSHR (107542654): thyrotropin receptor [K04249]
  PTGER1 (107542363): prostaglandin E2 receptor EP1 subtype [K04258]
  PTGER2 (107525947): LOW QUALITY PROTEIN: prostaglandin E2 receptor EP2 subtype [K04259]
  PTGER3 (107540123): prostaglandin E2 receptor EP3 subtype [K04260]
  PTGER4 (107545909): prostaglandin E2 receptor EP4 subtype [K04261]
  PTGFR (107540119): prostaglandin F2-alpha receptor [K04262]
  PTGIR (107536793): prostacyclin receptor [K04263]
  TBXA2R (107525731): thromboxane A2 receptor [K04264]
  ADORA1 (107536004): adenosine receptor A1 [K04265]
  ADORA2A (107530474): adenosine receptor A2a [K04266]
  ADORA2B (107524507): adenosine receptor A2b [K04267]
  ADORA3 (107545280): adenosine receptor A3 [K04268]
  P2RY2 (107533669): P2Y purinoceptor 2 [K04269]
  P2RY1 (107544675): P2Y purinoceptor 1 [K04270]
  P2RY4 (107532879): P2Y purinoceptor 4 [K04271]
  P2RY6 (107533668): P2Y purinoceptor 6 [K04272]
  107539276: LOW QUALITY PROTEIN: P2Y purinoceptor 6-like [K04272]
  LPAR6 (107531401): lysophosphatidic acid receptor 6 [K04273]
  107537239: putative P2Y purinoceptor 10 [K04274]
  P2RY10 (107537240): putative P2Y purinoceptor 10 [K04274]
  LPAR4 (107537244): lysophosphatidic acid receptor 4 [K04275]
  GPR35 (107530009): G-protein coupled receptor 35 [K04276]
  CNR1 (107533434): cannabinoid receptor 1 isoform X1 [K04277]
  CNR2 (107538368): cannabinoid receptor 2 [K04278]
  PTAFR (107542352): platelet-activating factor receptor [K04279]
  GNRHR (107537230): gonadotropin-releasing hormone receptor [K04280]
  TRHR (107546012): thyrotropin-releasing hormone receptor [K04282]
  GHSR (107533516): growth hormone secretagogue receptor type 1 [K04284]
  MTNR1A (107534054): melatonin receptor type 1A [K04285]
  MTNR1B (107532365): melatonin receptor type 1B [K04286]
  GPR50 (107539355): melatonin-related receptor [K04287]
  S1PR1 (107530666): sphingosine 1-phosphate receptor 1 [K04288]
  LPAR1 (107537650): lysophosphatidic acid receptor 1 [K04289]
  S1PR3 (107529180): sphingosine 1-phosphate receptor 3 [K04290]
  LPAR2 (107535357): lysophosphatidic acid receptor 2 [K04291]
  S1PR2 (107533307): sphingosine 1-phosphate receptor 2 [K04292]
  S1PR4 (107525729): sphingosine 1-phosphate receptor 4 isoform X1 [K04293]
  LPAR3 (107543205): lysophosphatidic acid receptor 3 [K04294]
  S1PR5 (107533223): sphingosine 1-phosphate receptor 5 [K04295]
  LTB4R (107531681): LOW QUALITY PROTEIN: leukotriene B4 receptor 1 [K04296]
  LTB4R2 (107531665): leukotriene B4 receptor 2 [K04297]
  P2RY14 (107540029): P2Y purinoceptor 14 [K04299]
  MAS1 (107535737): proto-oncogene Mas [K04303]
  RXFP1 (107527493): relaxin receptor 1 isoform X1 [K04306]
  RXFP2 (107537754): relaxin receptor 2 [K04307]
  PRLHR (107532078): prolactin-releasing peptide receptor [K04314]
  107542106: prolactin-releasing peptide receptor-like [K04314]
  MCHR1 (107531244): melanin-concentrating hormone receptor 1 [K04320]
  CYSLTR1 (107532762): cysteinyl leukotriene receptor 1 [K04322]
  CYSLTR2 (107531365): cysteinyl leukotriene receptor 2 [K04323]
  CALCR (107541751): calcitonin receptor [K04576]
  CALCRL (107537041): calcitonin gene-related peptide type 1 receptor isoform X1 [K04577]
  CRHR1 (107530260): corticotropin-releasing factor receptor 1 isoform X1 [K04578]
  CRHR2 (107544382): corticotropin-releasing factor receptor 2 [K04579]
  GIPR (107536766): LOW QUALITY PROTEIN: gastric inhibitory polypeptide receptor [K04580]
  GLP1R (107545556): glucagon-like peptide 1 receptor [K04581]
  GLP2R (107544510): glucagon-like peptide 2 receptor [K04582]
  GCGR (107539068): glucagon receptor [K04583]
  GHRHR (107544385): growth hormone-releasing hormone receptor [K04584]
  PTH1R (107529355): parathyroid hormone/parathyroid hormone-related peptide receptor [K04585]
  PTH2R (107524722): parathyroid hormone 2 receptor isoform X1 [K04586]
  ADCYAP1R1 (107544424): pituitary adenylate cyclase-activating polypeptide type I receptor isoform X1 [K04587]
  SCTR (107534638): secretin receptor [K04588]
  VIPR1 (107524277): vasoactive intestinal polypeptide receptor 1 [K04589]
  VIPR2 (107524909): vasoactive intestinal polypeptide receptor 2 [K04590]
  GRM1 (107545737): metabotropic glutamate receptor 1 isoform X1 [K04603]
  GRM5 (107532400): metabotropic glutamate receptor 5 [K04604]
  GRM2 (107540188): metabotropic glutamate receptor 2 [K04605]
  GRM3 (107541756): metabotropic glutamate receptor 3 [K04606]
  GRM4 (107545631): metabotropic glutamate receptor 4 [K04607]
  GRM6 (107529861): LOW QUALITY PROTEIN: metabotropic glutamate receptor 6 [K04608]
  GRM7 (107534797): metabotropic glutamate receptor 7 isoform X1 [K04609]
  GRM8 (107537364): metabotropic glutamate receptor 8 [K04610]
  GABBR1 (107544719): gamma-aminobutyric acid type B receptor subunit 1 [K04615]
  GABBR2 (107545035): gamma-aminobutyric acid type B receptor subunit 2 [K04615]
  GPR156 (107527391): probable G-protein coupled receptor 156 [K04617]
  CHRNA1 (107532098): nicotinic acetylcholine receptor alpha-1 [K04803]
  CHRNA2 (107538562): nicotinic acetylcholine receptor alpha-2 [K04804]
  CHRNA3 (107534467): neuronal acetylcholine receptor subunit alpha-3 [K04805]
  CHRNA4 (107529071): neuronal acetylcholine receptor subunit alpha-4 isoform X1 [K04806]
  CHRNA5 (107534469): nicotinic acetylcholine receptor alpha-5 [K04807]
  CHRNA6 (107523942): neuronal acetylcholine receptor subunit alpha-6 [K04808]
  107527910: nicotinic acetylcholine receptor alpha-7 [K04809]
  CHRNA9 (107533285): nicotinic acetylcholine receptor alpha-9 [K04810]
  CHRNA10 (107541137): nicotinic acetylcholine receptor alpha-10 [K04811]
  CHRNB1 (107544578): nicotinic acetylcholine receptor beta-1 [K04812]
  CHRNB2 (107543725): neuronal acetylcholine receptor subunit beta-2 [K04813]
  CHRNB3 (107523931): nicotinic acetylcholine receptor beta-3 [K04814]
  CHRNB4 (107534468): neuronal acetylcholine receptor subunit beta-4 [K04815]
  CHRND (107530739): nicotinic acetylcholine receptor delta [K04816]
  CHRNE (107527987): nicotinic acetylcholine receptor epsilon [K04817]
  CHRNG (107530755): nicotinic acetylcholine receptor gamma [K04818]
  TAAR1 (107530958): trace amine-associated receptor 1 [K05051]
  107530959: trace amine-associated receptor 2 [K05051]
  107530960: trace amine-associated receptor 3 [K05051]
  107530961: trace amine-associated receptor 4-like [K05051]
  107530962: trace amine-associated receptor 6 [K05051]
  NMUR1 (107530724): neuromedin-U receptor 1 [K05052]
  107537935: neuromedin-U receptor 2-like [K05053]
  NMUR2 (107537945): neuromedin-U receptor 2-like [K05053]
  MCHR2 (107542760): melanin-concentrating hormone receptor 2 [K05054]
  LEPR (107533557): leptin receptor isoform X1 [K05062]
  GHR (107545625): growth hormone receptor [K05080]
  PRLR (107546187): prolactin receptor [K05081]
  GABRA5 (107527865): gamma-aminobutyric acid receptor subunit alpha-5 [K05175]
  GABRA2 (107532500): gamma-aminobutyric acid receptor subunit alpha-2 [K05175]
  GABRA4 (107533097): gamma-aminobutyric acid receptor subunit alpha-4 [K05175]
  GABRA6 (107537858): gamma-aminobutyric acid receptor subunit alpha-6 [K05175]
  GABRA1 (107537889): gamma-aminobutyric acid receptor subunit alpha-1 [K05175]
  GABRA3 (107537965): gamma-aminobutyric acid receptor subunit alpha-3 isoform X1 [K05175]
  GABRB3 (107528034): gamma-aminobutyric acid receptor subunit beta-3 isoform X1 [K05181]
  GABRB1 (107533104): gamma-aminobutyric acid receptor subunit beta-1 [K05181]
  GABRB2 (107537880): gamma-aminobutyric acid receptor subunit beta-2 isoform X1 [K05181]
  GABRD (107540159): gamma-aminobutyric acid receptor subunit delta [K05184]
  GABRE (107537955): gamma-aminobutyric acid receptor subunit epsilon [K05185]
  GABRG3 (107527855): gamma-aminobutyric acid receptor subunit gamma-3 [K05186]
  GABRG1 (107532484): gamma-aminobutyric acid receptor subunit gamma-1 isoform X1 [K05186]
  GABRG2 (107537863): gamma-aminobutyric acid receptor subunit gamma-2 isoform X1 [K05186]
  GABRP (107540343): gamma-aminobutyric acid receptor subunit pi [K05189]
  GABRR3 (107527103): LOW QUALITY PROTEIN: gamma-aminobutyric acid receptor subunit rho-3 [K05190]
  GABRR1 (107533430): gamma-aminobutyric acid receptor subunit rho-1 [K05190]
  GABRR2 (107533431): gamma-aminobutyric acid receptor subunit rho-2 [K05190]
  GABRQ (107537964): gamma-aminobutyric acid receptor subunit theta [K05192]
  GLRA1 (107538000): glycine receptor alpha-1 [K05193]
  GLRA2 (107529507): glycine receptor alpha-2 [K05194]
  GLRA3 (107527484): glycine receptor alpha-3 [K05195]
  GLRB (107527539): glycine receptor beta [K05196]
  GRIA1 (107537716): glutamate receptor 1 isoform X1 [K05197]
  GRIA2 (107527540): glutamate receptor 2 isoform X1 [K05198]
  GRIA3 (107524995): glutamate receptor 3 [K05199]
  GRIA4 (107532917): glutamate receptor 4 isoform X1 [K05200]
  GRIK1 (107539897): glutamate receptor ionotropic, kainate 1 isoform X1 [K05201]
  GRIK2 (107542766): glutamate receptor ionotropic, kainate 2 [K05202]
  GRIK3 (107542581): glutamate receptor ionotropic, kainate 3 [K05203]
  GRIK4 (107540623): glutamate receptor ionotropic, kainate 4 isoform X1 [K05204]
  GRIK5 (107534236): glutamate receptor ionotropic, kainate 5 [K05205]
  GRID1 (107537002): glutamate receptor delta-1 subunit [K05206]
  GRIN1 (107536149): LOW QUALITY PROTEIN: glutamate receptor ionotropic, NMDA 1 [K05208]
  GRIN2A (107525462): glutamate receptor ionotropic, NMDA 2A isoform X1 [K05209]
  GRIN2B (107525331): glutamate receptor ionotropic, NMDA 2B [K05210]
  GRIN2C (107542924): glutamate receptor ionotropic, NMDA 2C [K05211]
  GRIN2D (107531815): glutamate receptor ionotropic, NMDA 2D [K05212]
  GRIN3A (107546596): glutamate receptor ionotropic, NMDA 3A [K05213]
  GRIN3B (107534564): LOW QUALITY PROTEIN: glutamate receptor ionotropic, NMDA 3B [K05214]
  P2RX1 (107528031): P2X purinoceptor 1 [K05215]
  P2RX2 (107529657): P2X purinoceptor 2 [K05216]
  P2RX3 (107527670): P2X purinoceptor 3 [K05217]
  P2RX4 (107529591): P2X purinoceptor 4 [K05218]
  P2RX5 (107527975): P2X purinoceptor 5 [K05219]
  P2RX7 (107529593): P2X purinoceptor 7 [K05220]
  P2RX6 (107530490): P2X purinoceptor 6 [K05221]
  TRPV1 (107528002): transient receptor potential cation channel subfamily V member 1 [K05222]
  NMB (107540384): neuromedin-B [K05223]
  GRP (107545403): LOW QUALITY PROTEIN: gastrin-releasing peptide [K05224]
  APLN (107539448): apelin [K05225]
  CCK (107524323): cholecystokinin [K05226]
  EDN3 (107529292): endothelin-3 isoform X1 [K05227]
  PMCH (107545152): pro-MCH [K05229]
  107528858: pancreatic prohormone-like [K05234]
  NTS (107526879): neurotensin/neuromedin N [K05235]
  SST (107527421): somatostatin [K05237]
  107538455: cortistatin-like [K05238]
  TAC1 (107541669): protachykinin-1 isoform X1 [K05239]
  TAC3 (107546154): tachykinin-3 isoform X1 [K05240]
  TAC4 (107539163): tachykinin-4 [K05241]
  AVP (107536288): vasopressin-neurophysin 2-copeptin [K05242]
  GAL (107537409): galanin peptides [K05244]
  HCRT (107528846): orexin [K05246]
  NPFF (107528313): pro-FMRFamide-related neuropeptide FF [K05247]
  NMU (107533194): neuromedin-U [K05249]
  FSHB (107531918): follitropin subunit beta [K05250]
  TSHB (107545279): thyrotropin subunit beta [K05251]
  GNRH1 (107538045): progonadoliberin-1 [K05252]
  TRH (107534682): thyrotropin releasing hormone [K05253]
  GHRL (107534771): appetite-regulating hormone [K05254]
  CRH (107532150): corticoliberin [K05256]
  UCN2 (107529359): urocortin-2 [K05257]
  UCN3 (107542437): urocortin-3 [K05257]
  GIP (107544239): gastric inhibitory polypeptide [K05258]
  GCG (107523948): glucagon isoform X1 [K05259]
  GHRH (107542103): somatoliberin [K05260]
  PTH (107523754): parathyroid hormone [K05261]
  ADCYAP1 (107535945): pituitary adenylate cyclase-activating polypeptide [K05262]
  VIP (107539438): VIP peptides [K05264]
  MLN (107541584): promotilin [K05265]
  MLNR (107531347): motilin receptor [K05266]
  PRLH (107529996): prolactin-releasing peptide [K05269]
  LEP (107537334): leptin [K05424]
  107531064: somatotropin-like [K05438]
  PRL (107533698): prolactin isoform X1 [K05439]
  THRA (107529001): thyroid hormone receptor alpha isoform X1 [K05547]
  TSPO (107535001): translocator protein [K05770]
  TSPO2 (107536871): translocator protein [K05770]
  NR3C1 (107536715): glucocorticoid receptor isoform X1 [K05771]
  DRD5 (107530077): D(1B) dopamine receptor [K05840]
  THRB (107526365): thyroid hormone receptor beta isoform X1 [K08362]
  KISS1R (107538541): kiSS-1 receptor-like [K08374]
  107538542: LOW QUALITY PROTEIN: kiSS-1 receptor-like [K08374]
  NPFFR2 (107532646): neuropeptide FF receptor 2 [K08375]
  NPSR1 (107544386): neuropeptide S receptor isoform X1 [K08376]
  QRFPR (107528413): pyroglutamylated RFamide peptide receptor [K08378]
  P2RY8 (107543955): P2Y purinoceptor 8 [K08386]
  P2RY13 (107540030): P2Y purinoceptor 13 [K08388]
  RXFP3 (107546310): relaxin-3 receptor 1 [K08397]
  LHB (107531805): lutropin subunit beta [K08521]
  CGA (107532807): glycoprotein hormones alpha chain [K08522]
  AGT (107524243): angiotensinogen [K09821]
  107546732: calcitonin gene-related peptide 2-like [K12332]
  107546742: calcitonin gene-related peptide 2-like [K12332]
  107546743: calcitonin gene-related peptide 1-like [K12332]
  PDYN (107539342): proenkephalin-B [K15840]
  EDN1 (107530403): endothelin-1 [K16366]
  EDN2 (107531168): endothelin-2 isoform X1 [K16367]
  PGRMC1 (107529323): membrane-associated progesterone receptor component 1 [K17278]
  PGRMC2 (107529743): membrane-associated progesterone receptor component 2 [K17278]
  PENK (107533118): proenkephalin-A [K18832]
  RLN2 (107538099): prorelaxin H2 [K21998]
  INSL3 (107535393): insulin-like 3 [K21999]
  RLN3 (107541040): relaxin-3-like [K22000]
  KISS1 (107539044): metastasis-suppressor KiSS-1 [K23140]
  UCN (107534949): urocortin [K23142]
  PTH2 (107531800): tuberoinfundibular peptide of 39 residues [K23143]
  ADM2 (107536058): ADM2 [K25343]
  APELA (107525613): apelin receptor early endogenous ligand [K25355]
  LYPD6 (107531505): Ly-6/uPAR domain-containing protein 6 [K25367]
  LYPD6B (107531513): Ly-6/uPAR domain-containing protein 6B [K25368]
  LYNX1 (107539820): Ly-6/neurotoxin-like protein 1 [K25369]
  GPHA2 (107533584): glycoprotein hormone alpha-2 [K25483]
  GPHB5 (107545659): glycoprotein hormone beta-5 [K25484]
  NPS (107530359): neuropeptide S [K25691]
  NPVF (107540272): LOW QUALITY PROTEIN: pro-FMRFamide-related neuropeptide VF [K25692]
  QRFP (107524680): orexigenic neuropeptide QRFP [K25693]
  SPX (107525321): spexin [K25694]
  VGF (107526550): neurosecretory protein VGF [K25695]
  PNOC (107537765): prepronociceptin isoform X1 [K25696]
  PAQR9 (107537973): membrane progestin receptor epsilon [K26170]
  OGFR (107529537): opioid growth factor receptor [K27951]
  OGFRL1 (107531604): opioid growth factor receptor-like protein 1 [K27951]
